Valine, leucine and isoleucine degradation in Lelliottia amnigena
Subsystem of Lelliottia_amnigena_S43_bc43__testmultiplegenomes_RAST_fbamodel_SEED_model (TheMEMOLab/SalmonMicrobialGenomeAtlas_SMGA), a genome-scale metabolic model of Lelliottia amnigena. It holds 7 reactions and 13 genes.
The model file names no subsystems; reactions are grouped by the subsystem or pathway that their identifiers have in BiGG, VMH, KEGG or MetaCyc, so a group may be only a fragment of its pathway.

- NAD + 2-methyl-3-hydroxy-butyryl-CoA ⇌ NADH + H+ + 2-Methylacetoacetyl-CoA in the cytosol_0. (2S,3S)-3-hydroxy-2-methylbutanoyl-CoA:NAD+ oxidoreductase (EC 1.1.1.178, 1.1.1.35), encoded by Lelliottia_amnigena_S43_bc43__testmultiplegenomes.RAST.CDS.4765 or Lelliottia_amnigena_S43_bc43__testmultiplegenomes.RAST.CDS.4764 or Lelliottia_amnigena_S43_bc43__testmultiplegenomes.RAST.CDS.4769 or Lelliottia_amnigena_S43_bc43__testmultiplegenomes.RAST.CDS.2557 or Lelliottia_amnigena_S43_bc43__testmultiplegenomes.RAST.CDS.4766 or Lelliottia_amnigena_S43_bc43__testmultiplegenomes.RAST.CDS.2555 or Lelliottia_amnigena_S43_bc43__testmultiplegenomes.RAST.CDS.2556 or Lelliottia_amnigena_S43_bc43__testmultiplegenomes.RAST.CDS.2559 or Lelliottia_amnigena_S43_bc43__testmultiplegenomes.RAST.CDS.2558.
- Acetyl-CoA + Propionyl-CoA ⇌ CoA + 2-Methylacetoacetyl-CoA in the cytosol_0. acetyl CoA propanoyl CoA 2 C acetyltransferase (EC 2.3.1.16, 2.3.1.9), encoded by Lelliottia_amnigena_S43_bc43__testmultiplegenomes.RAST.CDS.4770 or Lelliottia_amnigena_S43_bc43__testmultiplegenomes.RAST.CDS.2560 or Lelliottia_amnigena_S43_bc43__testmultiplegenomes.RAST.CDS.2561.
- 2-Oxoglutarate + L-Isoleucine ⇌ L-Glutamate + 3MOP in the cytosol_0. L-Isoleucine:2-oxoglutarate aminotransferase (EC 2.6.1.42), encoded by Lelliottia_amnigena_S43_bc43__testmultiplegenomes.RAST.CDS.4893.
- 2-Oxoglutarate + L-Valine ⇌ L-Glutamate + 3-Methyl-2-oxobutanoate in the cytosol_0. L-Valine:2-oxoglutarate aminotransferase (EC 2.6.1.42, 2.6.1.6), encoded by Lelliottia_amnigena_S43_bc43__testmultiplegenomes.RAST.CDS.4893.
- 2-Oxoglutarate + L-Leucine ⇌ L-Glutamate + 4MOP in the cytosol_0. L-Leucine:2-oxoglutarate aminotransferase (EC 2.6.1.42, 2.6.1.6, 2.6.1.67), encoded by Lelliottia_amnigena_S43_bc43__testmultiplegenomes.RAST.CDS.4893.
- H2O + Methacrylyl-CoA ⇌ (S)-3-Hydroxyisobutyryl-CoA in the cytosol_0. (S)-3-Hydroxyisobutyryl-CoA hydro-lyase (EC 4.2.1.17), encoded by Lelliottia_amnigena_S43_bc43__testmultiplegenomes.RAST.CDS.4766 or Lelliottia_amnigena_S43_bc43__testmultiplegenomes.RAST.CDS.2558 or Lelliottia_amnigena_S43_bc43__testmultiplegenomes.RAST.CDS.2559 or Lelliottia_amnigena_S43_bc43__testmultiplegenomes.RAST.CDS.2556 or Lelliottia_amnigena_S43_bc43__testmultiplegenomes.RAST.CDS.2555 or Lelliottia_amnigena_S43_bc43__testmultiplegenomes.RAST.CDS.4765 or Lelliottia_amnigena_S43_bc43__testmultiplegenomes.RAST.CDS.2557 or Lelliottia_amnigena_S43_bc43__testmultiplegenomes.RAST.CDS.4769 or Lelliottia_amnigena_S43_bc43__testmultiplegenomes.RAST.CDS.4764.
- 2-methyl-3-hydroxy-butyryl-CoA ⇌ H2O + Tiglyl-CoA in the cytosol_0. (2S,3S)-3-Hydroxy-2-methylbutanoyl-CoA hydro-liase (EC 4.2.1.17), encoded by Lelliottia_amnigena_S43_bc43__testmultiplegenomes.RAST.CDS.4765 or Lelliottia_amnigena_S43_bc43__testmultiplegenomes.RAST.CDS.2557 or Lelliottia_amnigena_S43_bc43__testmultiplegenomes.RAST.CDS.4764 or Lelliottia_amnigena_S43_bc43__testmultiplegenomes.RAST.CDS.4769 or Lelliottia_amnigena_S43_bc43__testmultiplegenomes.RAST.CDS.4766 or Lelliottia_amnigena_S43_bc43__testmultiplegenomes.RAST.CDS.2558 or Lelliottia_amnigena_S43_bc43__testmultiplegenomes.RAST.CDS.2559 or Lelliottia_amnigena_S43_bc43__testmultiplegenomes.RAST.CDS.2556 or Lelliottia_amnigena_S43_bc43__testmultiplegenomes.RAST.CDS.2555.